ABC transporters - Methylobacterium indicum
KEGG pathway mind02010
Organism: Methylobacterium indicum (Prokaryotes > Bacteria > Alphaproteobacteria > Methylobacterium)
The steps and any description are KEGG's general ones. This genome's genes are matched to them by orthology.
Class: Environmental Information Processing > Membrane transport

The ATP-binding cassette (ABC) transporters form one of the largest known protein families, and are widespread in bacteria, archaea, and eukaryotes. They couple ATP hydrolysis to active transport of a wide variety of substrates such as ions, sugars, lipids, sterols, peptides, proteins, and drugs. The structure of a prokaryotic ABC transporter usually consists of three components; typically two integral membrane proteins each having six transmembrane segments, two peripheral proteins that bind and hydrolyze ATP, and a periplasmic (or lipoprotein) substrate-binding protein. Many of the genes for the three components form operons as in fact observed in many bacterial and archaeal genomes. On the other hand, in a typical eukaryotic ABC transporter, the membrane spanning protein and the ATP-binding protein are fused, forming a multi-domain protein with the membrane-spanning domain (MSD) and the nucleotide-binding domain (NBD).

## Interactions and regulation (reference wiring, genes placed by orthology)
Sulfate/Thiosulfate is linked to the complex of cysA + mvi_28500 [cysW] + mvi_28510 [cysU] (relation type not given).
Orthophosphate is linked to the complex of pstB + pstA + phoW + pstS (relation type not given).
Tungstate is linked to the complex of mvi_51610 [tupB] + mvi_51600 [tupA] (relation type not given).
Nitrate/Nitrite/Cyanate is linked to the complex of nrtC/nrtD + nrtB_2/nrtB_1 + nrtA_2/nrtA_1 (relation type not given).
Orthophosphoric monoester is linked to the complex of phnC + phoE/phoT + phoD (relation type not given).
Capsular polysaccharide is linked to the complex of kpsM/mvi_59620 [kpsM] + kpsT/rkpS + wcbD/mvi_32050 [kpsE]/mvi_37050 [kpsE] (relation type not given).
Taurine is linked to the complex of tauB + tauC_2 + mvi_52970 [tauA] (relation type not given).
Alkanesulfonate is linked to the complex of ssuB2 group (ssuB2, ssuB, mvi_54930 [ssuB], mvi_55810 [ssuB], mvi_11250 [ssuB], mvi_15550 [ssuB], mvi_15910 [ssuB]) + ssuC group (ssuC, mvi_54920 [ssuC], mvi_11260 [ssuC], mvi_15560 [ssuC], mvi_15900 [ssuC], mvi_23250 [ssuC], mvi_36480 [ssuC]) + mvi_54910 [ssuA] group (mvi_54910 [ssuA], mvi_55790 [ssuA], mvi_11270 [ssuA], mvi_11530 [ssuA], mvi_15540 [ssuA], mvi_15890 [ssuA], mvi_17240 [ssuA], mvi_23230 [ssuA], mvi_36470 [ssuA]) (relation type not given).
L-Glutamate/L-Aspartate is linked to the complex of mvi_45090 [gltL] + mvi_45110 [gltJ] + mvi_45100 [gltK] + mvi_45120 [gltI] (relation type not given).
Octopine/Nopaline is linked to the complex of mvi_21390 [occP] + nocQ + nocM + nocT (relation type not given).
Spermidine/Putrescine is linked to the complex of mvi_63860 [potA] + mvi_63870 [potB] + mvi_63880 [potC] (relation type not given).
Fe3+ is linked to the complex of fbpA1 + fbpA3 + afuA/fbpA/mvi_42410 [afuA] (relation type not given).
Molybdate is linked to the complex of modC + mvi_42200 [modB] + modA group (modA, mvi_46420 [modA], mvi_50660 [modA], mvi_26930 [modA]) (relation type not given).
L-Amino acid is linked to the complex of mvi_26260 [aapP] + mvi_26250 [aapM] + mvi_26240 [aapQ] + mvi_26230 [aapJ] (relation type not given).
Lipoprotein is linked to the complex of lolD + mvi_50280 [lolC_E_F] (relation type not given).
Putrescine is linked to the complex of mvi_25480 [potI] + mvi_25460 [potG] + potF + mvi_25470 [potH] (relation type not given).
Lipopolysaccharide is linked to the complex of mvi_15800 [lptB] + mvi_59510 [lptG] + mvi_59500 [lptF] (relation type not given).
Heme is linked to the complex of ccmA + ccmB + cycZ (relation type not given).
Maltose/Maltodextrin is linked to mvi_53560 [malK]/mvi_01390 [msmX]/mvi_17950 [msmX] (relation type not given).
Betaine/Choline/L-Proline is linked to the complex of mvi_56150 [proV]/mvi_06970 [proV] + mvi_56140 [proW]/mvi_06960 [proW] + mvi_56130 [proX]/mvi_06950 [proX] (relation type not given).
Betaine/Choline/L-Proline is linked to the complex of mvi_24650 [opuA] + mvi_07650 [opuBD]/mvi_07660 [opuBD] + mvi_07670 [opuC] (relation type not given).
Galactose oligosaccharide/Cyclomaltodextrin/Maltodextrin is linked to mvi_53560 [malK]/mvi_01390 [msmX]/mvi_17950 [msmX] (relation type not given).
L-Valine/L-Leucine/L-Isoleucine is linked to the complex of livF group (livF, mvi_21490 [livG], mvi_46000 [livF], mvi_48910 [livF], mvi_52540 [livF], mvi_00950 [livF], mvi_01210 [livF], mvi_04540 [livF], mvi_05660 [livF], mvi_06500 [livF], mvi_08800 [livF], mvi_19090 [livF], mvi_24190 [livF], mvi_24830 [livF], mvi_31110 [livF], mvi_34030 [livF], mvi_41460 [livF], mvi_41870 [livF]) + livG group (livG, mvi_46010 [livG], mvi_01200 [livG], mvi_05670 [livG], mvi_21490 [livG], mvi_24180 [livG], mvi_34020 [livG], mvi_48900 [livG], mvi_52530 [livG], mvi_04490 [livG], mvi_06510 [livG], mvi_08790 [livG], mvi_19080 [livG], mvi_23530 [livG], mvi_24840 [livG], mvi_31090 [livG], mvi_41880 [livG], mvi_41470 [livG]) + livM group (livM, mvi_52520 [livH], mvi_46010 [livG], mvi_48890 [livM], mvi_00930 [livM], mvi_01200 [livG], mvi_04520 [livM], mvi_05670 [livG], mvi_06520 [livM], mvi_08780 [livM], mvi_19070 [livM], mvi_21490 [livG], mvi_23520 [livM], mvi_24180 [livG], mvi_24850 [livM], mvi_34020 [livG], mvi_41350 [livM], mvi_41480 [livM], mvi_41830 [livM]) + livH group (livH, mvi_23510 [livH], mvi_46020 [livH], mvi_48880 [livH], mvi_52520 [livH], mvi_00920 [livH], mvi_01190 [livH], mvi_04510 [livH], mvi_05680 [livH], mvi_06530 [livH], mvi_08770 [livH], mvi_19060 [livH], mvi_21500 [livH], mvi_24860 [livH], mvi_31070 [livH], mvi_34010 [livH], mvi_41360 [livH], mvi_41490 [livH], mvi_41840 [livH]) + livK-1 group (livK-1, mvi_46030 [livK], mvi_48870 [livK], mvi_49180 [livK], mvi_50130 [livK], mvi_51470 [livK], mvi_52510 [livK], mvi_53610 [livK], mvi_54820 [livK], mvi_00910 [livK], mvi_01110 [livK], mvi_01180 [livK], mvi_04530 [livK], mvi_05130 [livK], mvi_05690 [livK], mvi_06540 [livK], mvi_08760 [livK], mvi_12940 [livK], mvi_14940 [livK], mvi_14980 [livK], mvi_17690 [livK], mvi_19050 [livK], mvi_21510 [livK], mvi_23500 [livK], mvi_23960 [livK], mvi_24870 [livK], mvi_31130 [livK], mvi_34000 [livK], mvi_34810 [livK], mvi_39550 [livK], mvi_40230 [livK], mvi_41370 [livK], mvi_41500 [livK], mvi_41850 [livK], mvi_41860 [livK], mvi_43650 [livK]) (relation type not given).
Melibiose/Raffinose/Isomaltotriose is linked to mvi_01390 [msmX]/mvi_17950 [msmX] (relation type not given).
Mannitol/D-Sorbitol is linked to the complex of mvi_53560 [malK]/mvi_01390 [msmX]/mvi_17950 [msmX] + mvi_53550 [smoG] + mvi_53540 [smoF] + mvi_53530 [smoE] (relation type not given).
D-Methionine is linked to the complex of metN + mvi_33500 [metI] + mvi_33490 [metQ] (relation type not given).
Urea is linked to the complex of mvi_56400 [urtE]/mvi_04720 [urtE] + mvi_56410 [urtD]/mvi_04710 [urtD] + mvi_56420 [urtC]/mvi_04700 [urtC] + mvi_56430 [urtB]/mvi_04690 [urtB] + mvi_56440 [urtA]/mvi_04680 [urtA] (relation type not given).
Sucrose/Maltose/alpha,alpha-Trehalose is linked to mvi_01390 [msmX]/mvi_17950 [msmX] (relation type not given).
Oligopeptide is linked to the complex of oppD_2 + mvi_25280 [oppC] + OppB + OppA (relation type not given).
Dipeptide/Heme/5-Aminolevulinate is linked to the complex of mvi_25880 [dppF] + mvi_25870 [dppD] + mvi_25860 [dppC] + dppB + mvi_25840 [dppA]/mvi_29700 [dppA] (relation type not given).
alpha,alpha-Trehalose/Maltose is linked to mvi_53560 [malK] (relation type not given).
Glutathione is linked to the complex of mvi_56640 [gsiA] + mvi_56610 [gsiD] + mvi_56620 [gsiC] + mvi_56630 [gsiB] (relation type not given).
Nickel(2+) is linked to the complex of nikE + nikD + nikC + mvi_05800 [nikB] + mvi_05810 [nikA] (relation type not given).
Cellobiose is linked to mvi_01390 [msmX]/mvi_17950 [msmX] (relation type not given).
alpha-1,5-L-Arabinobiose/alpha-1,5-L-Arabinotriose/alpha-1,5-L-Arabinotetraose is linked to mvi_01390 [msmX]/mvi_17950 [msmX] (relation type not given).
Chitobiose is linked to mvi_01390 [msmX]/mvi_17950 [msmX] (relation type not given).
Phospholipid is linked to the complex of mvi_31710 [mlaF] + mvi_31700 [mlaE] + mvi_46380 [mlaC] + mvi_31720 [mlaD] (relation type not given).
D-Glucose/D-Mannose is linked to mvi_01390 [msmX]/mvi_17950 [msmX] (relation type not given).
AI-2/D-Ribose/D-Xylose is linked to the complex of mvi_49030 [rbsA]/mvi_53480 [rbsA] + mvi_49020 [rbsC]/mvi_53490 [rbsC] + mvi_49040 [rbsB]/mvi_53500 [rbsB] (relation type not given).
D-Galactofuranose is linked to the complex of mvi_56730 [ytfQ] + mvi_56720 [ytfR] + mvi_56700 [ytfT]/mvi_56710 [ytfT] (relation type not given).
Biotin is linked to the complex of mvi_12000 [bioN] + mvi_11990 [bioM] + bioY/mvi_18970 [bioY] (relation type not given).
Biotin is linked to bioY/mvi_18970 [bioY] (relation type not given).
sn-Glycerol 3-phosphate is linked to the complex of ugpC3 + ugpE/mvi_27680 [ugpE] + mvi_27670 [ugpA]/mvi_38470 [ugpA] + mvi_27690 [ugpB]/mvi_38480 [ugpB] (relation type not given).
Glycerol is linked to the complex of mvi_36740 [glpS] + mvi_36770 [glpQ] + mvi_36760 [glpP] + mvi_36790 [glpV] + mvi_36750 [glpT] (relation type not given).

## Genes
mvi_28510: sulfate ABC transporter permease [K02046]
mvi_28500: sulfate ABC transporter permease [K02047]
cysA (mvi_28490): sulfate/thiosulfate import ATP-binding protein CysA [K02045; EC 7.3.2.3]
mvi_51600: tungsten ABC transporter substrate-binding protein [K05772]
mvi_51610: ABC transporter permease [K05773]
nrtA_2 (mvi_56480): nitrate ABC transporter substrate-binding protein [K15576]
nrtA_1 (mvi_19190): ABC transporter nitrate-binding protein [K15576]
nrtB_2 (mvi_56470): nitrate ABC transporter, permease protein [K15577]
nrtB_1 (mvi_19200): nitrate ABC transporter, permease protein [K15577]
nrtC (mvi_56460): nitrate/sulfonate/bicarbonate ABC transporter ATP-binding protein [K15578; EC 7.3.2.4]
nrtD (mvi_19210): nitrate ABC transporter ATP-binding protein [K15578; EC 7.3.2.4]
mvi_52970: taurine ABC transporter substrate-binding protein [K15551]
tauC_2 (mvi_52990): taurine ABC transporter permease [K15552]
tauB (mvi_52980): Taurine import ATP-binding protein TauB [K10831; EC 7.6.2.7]
mvi_54910: ABC transporter substrate-binding protein [K15553]
mvi_55790: hypothetical protein [K15553]
mvi_11270: nitrate ABC transporter substrate-binding protein [K15553]
mvi_11530: ABC transporter substrate-binding protein [K15553]
mvi_15540: ABC transporter substrate-binding protein [K15553]
mvi_15890: ABC transporter substrate-binding protein [K15553]
mvi_17240: ABC transporter substrate-binding protein [K15553]
mvi_23230: ABC transporter substrate-binding protein [K15553]
mvi_36470: sulfonate ABC transporter substrate-binding protein [K15553]
mvi_54920: hypothetical protein [K15554]
ssuC (mvi_55800): sulfonate ABC transporter [K15554]
mvi_11260: ABC transporter permease [K15554]
mvi_15560: ABC transporter permease [K15554]
mvi_15900: ABC transporter permease [K15554]
mvi_23250: ABC transporter permease [K15554]
mvi_36480: sulfonate ABC transporter [K15554]
mvi_54930: nitrate/sulfonate/bicarbonate ABC transporter ATP-binding protein [K15555; EC 7.6.2.14]
mvi_55810: sulfonate ABC transporter ATP-binding lipoprotein [K15555; EC 7.6.2.14]
mvi_11250: sulfonate ABC transporter ATP-binding lipoprotein [K15555; EC 7.6.2.14]
mvi_15550: ABC transporter ATP-binding protein [K15555; EC 7.6.2.14]
mvi_15910: ABC transporter ATP-binding protein [K15555; EC 7.6.2.14]
ssuB2 (mvi_23240): aliphatic sulfonates import ATP-binding protein SsuB 2 [K15555; EC 7.6.2.14]
ssuB (mvi_36490): aliphatic sulfonates import ATP-binding protein SsuB [K15555; EC 7.6.2.14]
mvi_46420: molybdate ABC transporter substrate-binding protein [K02020]
mvi_50660: molybdenum ABC transporter substrate-binding protein [K02020]
mvi_26930: molybdenum ABC transporter substrate-binding protein [K02020]
modA (mvi_42320): molybdate ABC transporter substrate-binding protein [K02020]
mvi_42200: molybdate ABC transporter permease [K02018]
modC (mvi_42210): molybdenum import ATP-binding protein ModC [K02017; EC 7.3.2.5]
afuA (mvi_11220): periplasmic iron-binding protein [K02012]
fbpA (mvi_26030): iron ABC transporter substrate-binding protein [K02012]
mvi_42410: putative 2-aminoethylphosphonate ABC transporter substrate-binding protein [K02012]
fbpA3 (mvi_26010): ABC transporter permease [K02011]
fbpA1 (mvi_26040): iron ABC transporter ATP-binding protein [K02010; EC 7.2.2.7]
mvi_63880: hypothetical protein [K11070]
mvi_63870: spermidine/putrescine ABC transporter permease [K11071]
mvi_63860: polyamine-transporting ATPase [K11072; EC 7.6.2.11]
potF (mvi_43460): putrescine-binding periplasmic protein [K11073]
mvi_25480: ornithine carbamoyltransferase [K11074]
mvi_25470: putrescine/spermidine ABC transporter permease [K11075]
mvi_25460: hypothetical protein [K11076; EC 7.6.2.16]
mvi_56130: glycine/betaine ABC transporter substrate-binding protein [K02002]
mvi_06950: glycine/betaine ABC transporter substrate-binding protein [K02002]
mvi_56140: ABC transporter permease [K02001]
mvi_06960: choline ABC transporter permease subunit [K02001]
mvi_56150: glycine/betaine ABC transporter ATP-binding protein [K02000; EC 7.6.2.9]
mvi_06970: hypothetical protein [K02000; EC 7.6.2.9]
mvi_07670: ABC transporter substrate-binding protein [K05845]
mvi_07650: hypothetical protein [K05846]
mvi_07660: hypothetical protein [K05846]
mvi_24650: hypothetical protein [K05847; EC 7.6.2.9]
mvi_53560: sugar ABC transporter ATP-binding protein [K10111; EC 7.5.2.-]
mvi_01390: sugar ABC transporter ATP-binding protein [K10112; EC 7.5.2.-]
mvi_17950: ABC transporter ATP-binding protein [K10112; EC 7.5.2.-]
mvi_53530: maltose ABC transporter substrate-binding protein [K10227]
mvi_53540: sugar ABC transporter permease [K10228]
mvi_53550: ABC transporter permease [K10229]
mvi_31850: sugar ABC transporter substrate-binding protein [K10546]
mvi_31830: sugar ABC transporter permease [K10547]
gguA (mvi_31840): xylose ABC transporter ATP-binding protein [K10548; EC 7.5.2.-]
mvi_46380: hypothetical protein [K07323]
mvi_31720: ABC transporter [K02067]
mvi_31700: ABC transporter permease [K02066]
mvi_31710: ABC transporter ATP-binding protein [K02065]
mvi_49040: LacI family transcriptional regulator [K10439]
mvi_53500: putative ABC transporter periplasmic-binding protein y4mI [K10439]
mvi_49020: ribose ABC transporter permease [K10440]
mvi_53490: putative ABC transporter permease protein y4mJ [K10440]
mvi_49030: ABC transporter [K10441; EC 7.5.2.7]
mvi_53480: putative ABC transporter ATP-binding protein y4mK [K10441; EC 7.5.2.7]
mvi_56730: sugar ABC transporter substrate-binding protein [K23508]
mvi_56700: ABC transporter permease [K23509]
mvi_56710: sugar ABC transporter permease [K23509]
mvi_56720: sugar ABC transporter ATP-binding protein [K10820; EC 7.5.2.9]
mvi_36790: ABC transporter substrate-binding protein [K17321]
mvi_36760: ABC transporter permease [K17322]
mvi_36770: ABC transporter permease [K17323]
mvi_36740: ABC transporter ATP-binding protein [K17324]
mvi_36750: ABC transporter ATP-binding protein [K17325]
mvi_27690: ABC transporter substrate-binding protein [K05813]
mvi_38480: ABC transporter substrate-binding protein [K05813]
mvi_27670: ABC transporter permease [K05814]
mvi_38470: glycerol-3-phosphate transporter permease [K05814]
mvi_27680: ABC transporter permease [K05815]
ugpE (mvi_38530): sn-glycerol-3-phosphate transport system permease protein UgpE [K05815]
ugpC3 (mvi_38520): sn-glycerol-3-phosphate import ATP-binding protein UgpC 3 [K05816; EC 7.6.2.10]
pstS (mvi_02280): phosphate-binding protein PstS [K02040]
phoW (mvi_02270): phosphate transport system permease protein [K02037]
pstA (mvi_02260): phosphate transport system permease protein PstA [K02038]
pstB (mvi_02250): phosphate import ATP-binding protein PstB [K02036; EC 7.3.2.1]
phoD (mvi_38120): phosphonate ABC transporter substrate-binding protein [K02044]
phoE (mvi_38130): phosphonate ABC transporter, permease protein PhnE [K02042]
phoT (mvi_38140): phosphonate ABC transporter, permease protein PhnE [K02042]
phnC (mvi_38110): phosphonates import ATP-binding protein PhnC [K02041; EC 7.3.2.2]
mvi_45120: amino acid ABC transporter substrate-binding protein [K10001]
mvi_45100: glutamate/aspartate transporter permease GltK [K10002]
mvi_45110: glutamate ABC transporter permease [K10003]
mvi_45090: amino acid ABC transporter ATP-binding protein [K10004; EC 7.4.2.1]
nocT (mvi_21420): nopaline-binding periplasmic protein [K10018]
nocM (mvi_21400): nopaline transport system permease protein NocM [K10019]
nocQ (mvi_21410): nopaline transport system permease protein NocQ [K10020]
mvi_21390: histidine/lysine/arginine/ornithine ABC transporter ATP-binding protein HisP [K10021; EC 7.4.2.1]
mvi_26230: amino acid ABC transporter substrate-binding protein [K09969]
mvi_26240: ABC transporter [K09970]
mvi_26250: ABC transporter membrane protein [K09971]
mvi_26260: arginine ABC transporter ATP-binding protein [K09972; EC 7.4.2.1]
mvi_46030: amino acid ABC transporter substrate-binding protein [K01999]
mvi_48870: ABC transporter substrate-binding protein [K01999]
mvi_49180: ABC transporter substrate-binding protein [K01999]
mvi_50130: ABC transporter permease [K01999]
mvi_51470: branched chain amino acid ABC transporter substrate-binding protein [K01999]
mvi_52510: twin-arginine translocation pathway signal protein [K01999]
mvi_53610: ABC transporter substrate-binding protein [K01999]
mvi_54820: ABC transporter substrate-binding protein [K01999]
mvi_00910: branched-chain amino acid-binding protein [K01999]
mvi_01110: ABC transporter permease [K01999]
mvi_01180: ABC transporter substrate-binding protein [K01999]
mvi_04530: ABC transporter substrate-binding protein [K01999]
mvi_05130: branched-chain amino acid ABC transporter substrate-binding protein [K01999]
mvi_05690: branched-chain amino acid ABC transporter substrate-binding protein [K01999]
mvi_06540: ABC transporter substrate-binding protein [K01999]
mvi_08760: amino acid ABC transporter substrate-binding protein [K01999]
mvi_12940: ABC transporter permease [K01999]
mvi_14940: ABC transporter substrate-binding protein [K01999]
mvi_14980: ABC transporter substrate-binding protein [K01999]
mvi_17690: ABC transporter permease [K01999]
mvi_19050: branched-chain amino acid ABC transporter substrate-binding protein [K01999]
mvi_21510: ABC transporter substrate-binding protein [K01999]
mvi_23500: ABC transporter substrate-binding protein [K01999]
mvi_23960: ABC transporter substrate-binding protein [K01999]
livK-1 (mvi_24160): branched-chain amino acid ABC transporter substrate-binding protein [K01999]
mvi_24870: ethanolamine utilization protein EutJ [K01999]
mvi_31130: branched chain amino acid ABC transporter substrate-binding protein [K01999]
mvi_34000: branched-chain amino acid ABC transporter substrate-binding protein [K01999]
mvi_34810: ABC transporter permease [K01999]
mvi_39550: ABC transporter substrate-binding protein [K01999]
mvi_40230: ABC transporter permease [K01999]
mvi_41370: ABC transporter substrate-binding protein [K01999]
mvi_41500: ABC transporter substrate-binding protein [K01999]
mvi_41850: ABC transporter substrate-binding protein [K01999]
mvi_41860: ABC transporter substrate-binding protein [K01999]
mvi_43650: ABC transporter substrate-binding protein [K01999]
mvi_23510: branched-chain amino acid ABC transporter permease [K01997]
mvi_46020: branched-chain amino acid ABC transporter permease [K01997]
mvi_48880: branched-chain amino acid ABC transporter permease [K01997]
mvi_52520: branched-chain amino acid ABC transporter permease [K01997, K01998]
mvi_00920: branched-chain amino acid ABC transporter permease [K01997]
mvi_01190: branched-chain amino acid ABC transporter permease [K01997]
mvi_04510: branched-chain amino acid ABC transporter permease [K01997]
mvi_05680: branched-chain amino acid ABC transporter permease [K01997]
mvi_06530: branched-chain amino acid ABC transporter permease [K01997]
mvi_08770: branched-chain amino acid ABC transporter permease [K01997]
mvi_19060: branched-chain amino acid ABC transporter permease [K01997]
mvi_21500: branched-chain amino acid ABC transporter permease [K01997]
livH (mvi_24170): branched-chain amino acid ABC transporter permease [K01997]
mvi_24860: branched-chain amino acid ABC transporter permease [K01997]
mvi_31070: branched-chain amino acid ABC transporter permease [K01997]
mvi_34010: branched-chain amino acid ABC transporter permease [K01997]
mvi_41360: branched-chain amino acid ABC transporter permease [K01997]
mvi_41490: branched-chain amino acid ABC transporter permease [K01997]
mvi_41840: branched-chain amino acid ABC transporter permease [K01997]
mvi_46010: metal-dependent hydrolase [K01995, K01998]
mvi_48890: branched-chain amino acid ABC transporter permease [K01998]
mvi_00930: branched-chain amino acid ABC transporter permease [K01998]
mvi_01200: metal-dependent hydrolase [K01995, K01998]
mvi_04520: branched-chain amino acid ABC transporter permease [K01998]
mvi_05670: branched-chain amino acid ABC transporter [K01995, K01998]
mvi_06520: branched-chain amino acid ABC transporter permease [K01998]
mvi_08780: amino acid ABC transporter permease [K01998]
mvi_19070: hypothetical protein [K01998]
mvi_21490: ABC transporter ATP-binding protein [K01995, K01996, K01998]
mvi_23520: ABC transporter [K01998]
mvi_24180: branched-chain amino acid ABC transporter permease [K01995, K01998]
mvi_24850: branched-chain amino acid ABC transporter permease [K01998]
livM (mvi_31080): branched-chain amino acid ABC transporter permease [K01998]
mvi_34020: branched-chain amino acid ABC transporter permease [K01995, K01998]
mvi_41350: branched-chain amino acid ABC transporter permease [K01998]
mvi_41480: branched-chain amino acid ABC transporter permease [K01998]
mvi_41830: branched-chain amino acid ABC transporter permease [K01998]
mvi_48900: ABC transporter ATP-binding protein [K01995]
mvi_52530: ABC transporter ATP-binding protein [K01995]
livG (mvi_00940): ABC transporter ATP-binding protein [K01995]
mvi_04490: ABC transporter ATP-binding protein [K01995]
mvi_06510: ABC transporter ATP-binding protein [K01995]
mvi_08790: ABC transporter ATP-binding protein [K01995]
mvi_19080: hypothetical protein [K01995]
mvi_23530: ABC transporter ATP-binding protein [K01995]
mvi_24840: ABC transporter ATP-binding protein [K01995]
mvi_31090: ABC transporter ATP-binding protein [K01995]
mvi_41880: ABC transporter ATP-binding protein [K01995]
mvi_41470: ABC transporter ATP-binding protein [K01995]
mvi_46000: ABC transporter ATP-binding protein [K01996]
mvi_48910: ABC transporter ATP-binding protein [K01996]
mvi_52540: ABC transporter ATP-binding protein [K01996]
mvi_00950: ABC transporter ATP-binding protein [K01996]
mvi_01210: ABC transporter ATP-binding protein [K01996]
mvi_04540: ABC transporter ATP-binding protein [K01996]
mvi_05660: ABC transporter ATP-binding protein [K01996]
mvi_06500: ABC transporter ATP-binding protein [K01996]
mvi_08800: ABC transporter ATP-binding protein [K01996]
mvi_19090: ABC transporter ATP-binding protein [K01996]
livF (mvi_23540): ABC transporter ATP-binding protein [K01996]
mvi_24190: ABC transporter ATP-binding protein [K01996]
mvi_24830: ABC transporter ATP-binding protein [K01996]
mvi_31110: ABC transporter ATP-binding protein [K01996]
mvi_34030: ABC transporter ATP-binding protein [K01996]
mvi_41460: ABC transporter ATP-binding protein [K01996]
mvi_41870: ABC transporter ATP-binding protein [K01996]
mvi_33490: hypothetical protein [K02073]
mvi_33500: ABC transporter permease [K02072]
metN (mvi_33510): methionine import ATP-binding protein MetN [K02071]
mvi_56440: ABC transporter substrate-binding protein [K11959]
mvi_04680: ABC transporter substrate-binding protein [K11959]
mvi_56430: branched-chain amino acid ABC transporter permease [K11960]
mvi_04690: branched-chain amino acid ABC transporter permease [K11960]
mvi_56420: hypothetical protein [K11961]
mvi_04700: branched-chain amino acid ABC transporter permease [K11961]
mvi_56410: ABC transporter ATP-binding protein [K11962]
mvi_04710: ABC transporter ATP-binding protein [K11962]
mvi_56400: ABC transporter ATP-binding protein [K11963]
mvi_04720: ABC transporter ATP-binding protein [K11963]
OppA (mvi_25300): ABC transporter substrate-binding protein [K15580]
OppB (mvi_25290): ABC transporter [K15581]
mvi_25280: peptide ABC transporter permease [K15582]
oppD_2 (mvi_25270): peptide ABC transporter ATP-binding protein [K10823, K15583]
mvi_25840: ABC transporter substrate-binding protein [K12368]
mvi_29700: ABC transporter substrate-binding protein [K12368]
dppB (mvi_25850): peptide ABC transporter permease [K12369]
mvi_25860: dipeptide ABC transporter permease DppC [K12370]
mvi_25870: ABC transporter ATP-binding protein [K12371]
mvi_25880: ABC transporter ATP-binding protein [K12372]
mvi_05810: nickel ABC transporter, nickel/metallophore periplasmic binding protein [K15584]
mvi_05800: nickel ABC transporter permease subunit NikB [K15585]
nikC (mvi_05790): nickel ABC transporter permease subunit NikC [K15586]
nikD (mvi_05780): nickel import ATP-binding protein NikD [K15587; EC 7.2.2.11]
nikE (mvi_05770): nickel import ATP-binding protein NikE [K10824; EC 7.2.2.11]
mvi_56630: glutathione ABC transporter substrate-binding protein [K13889]
mvi_56620: glutathione ABC transporter permease GsiC [K13890]
mvi_56610: ABC transporter permease [K13891]
mvi_56640: ABC transporter ATP-binding protein [K13892]
mvi_28620: ABC transporter substrate-binding protein [K13893]
mvi_28630: ABC transporter substrate-binding protein [K13893]
mvi_28610: microcin C ABC transporter permease YejB [K13894]
mvi_34430: ABC transporter permease [K13895]
mvi_28140: microcin C ABC transporter ATP-binding protein YejF [K13896]
bioY (mvi_12010): BioY family transporter [K03523]
mvi_18970: biotin biosynthesis protein BioY [K03523]
mvi_12000: cobalt ABC transporter permease [K16783]
mvi_11990: putative ABC transporter ATP-binding protein [K16784; EC 7.6.2.-]
wcbD (mvi_20990): capsule polysaccharide transporter [K10107]
mvi_32050: hypothetical protein [K10107]
mvi_37050: hypothetical protein [K10107]
mvi_59620: transport permease protein [K09688]
kpsM (mvi_20970): transport permease protein [K09688]
kpsT (mvi_20980): sugar ABC transporter ATP-binding protein [K09689; EC 7.6.2.12]
rkpS (mvi_32040): ATP-binding protein [K09689; EC 7.6.2.12]
mvi_50280: ABC transporter permease [K09808]
lolD (mvi_50270): lipoprotein-releasing system ATP-binding protein LolD [K09810; EC 7.6.2.-]
mvi_46170: hypothetical protein [K02196]
cycZ (mvi_46180): heme exporter protein C [K02195]
ccmB (mvi_46230): heme exporter protein B [K02194]
ccmA (mvi_46240): cytochrome c biogenesis ATP-binding export protein CcmA [K02193; EC 7.6.2.5]
mvi_59500: LPS export ABC transporter permease LptF [K07091]
mvi_59510: LPS export ABC transporter permease LptG [K11720]
mvi_15800: hypothetical protein [K06861; EC 7.5.2.5]
FtsX (mvi_15740): cell division protein FtsX [K09811]
mvi_15730: cell division ATP-binding protein FtsE [K09812]
mvi_29800: ABC transporter permease [K11085; EC 7.5.2.6]
mvi_46990: peptidase C39 [K11004]
mvi_64980: peptidase C39 [K11004]
mvi_29510: colicin V biosynthesis protein [K13409]
mvi_17350: ABC transporter ATP-binding protein/permease [K24821]
mvi_31560: ABC transporter ATP-binding protein/permease [K18893]
mvi_43110: ATP-binding protein [K02471]

## Compounds on the reference map, across all species
Orthophosphate; L-Glutamate; D-Glucose; Heme; Manganese; Glycine; Zinc cation; L-Alanine; L-Lysine; L-Aspartate; Glutathione; Sulfate; L-Arginine; L-Glutamine; L-Serine; Copper; L-Ornithine; L-Phenylalanine; Urea; Nitrite; Sucrose; sn-Glycerol 3-phosphate; D-Fructose; Oligopeptide; Dipeptide; Choline; Glycerol; Biotin; D-Ribose; L-Leucine; Putrescine; L-Histidine; myo-Inositol; N-Acetyl-D-glucosamine; L-Proline; L-Amino acid; D-Mannose; Cobalt ion; D-Xylose; L-Valine; Cellobiose; L-Threonine; Maltose; Adenosine; Lactose; Nitrate; Taurine; Riboflavin; L-Arabinose; HCO3-; Nickel; Inosine; Uridine; Spermidine; Thiosulfate; Deoxyguanosine; D-Galacturonate; Lipopolysaccharide; Thiamine; Xylitol; Guanosine; Mannitol; L-Isoleucine; 5-Aminolevulinate; Pectate; Cytidine; Carnitine; L-Cystine; Raffinose; Erythritol; Deoxyuridine; Deoxyadenosine; Betaine; D-Sorbitol; D-Methionine; Phospholipid; Deoxycytidine; Choline sulfate; Cyclomaltodextrin; alpha,alpha-Trehalose; Orthophosphoric monoester; Hydroxyproline; Inositol 1-phosphate; 4-Trimethylammoniobutanoate; 4-Amino-5-hydroxymethyl-2-methylpyrimidine; Sodium cation; Cyanate; D-Allose; Phthalate; Xylobiose; Bacitracin; Chitobiose; Nopaline; D-Rhamnose; Xanthosine; Lipoprotein; Maltotriose; Maltodextrin; Oleandomycin; Isomaltotriose; Digalacturonate; 2-Aminoethylphosphonate; Galactose oligosaccharide; Methyl beta-D-galactoside; (E)-4-(Trimethylammonio)but-2-enoate; Octopine; Ciprofloxacin; Melibiose; Deoxyinosine; Vitamin B12; Fe(III)hydroxamate; Fe(III)dicitrate; Fe-enterobactin; Molybdate; Norfloxacin; Capsular polysaccharide; Lipo-oligosaccharide; Teichoic acid; Hemine; Sparfloxacin; Moxifloxacin; Polymyxin B; Colistin sulfate; Fe2+; Fe3+; Alkanesulfonate; Coelichelin; AI-2; Mannopine; Nickel(2+); N-Formyl-4-amino-5-aminomethyl-2-methylpyrimidine; alpha-1,5-L-Arabinobiose; alpha-1,5-L-Arabinotriose; alpha-1,5-L-Arabinotetraose; Aldotetraouronic acid; Tungstate; D-Galactofuranose; S-Methyl-L-cysteine; Maltotetraose
